# GNB2
Organism: Homo sapiens

Predicted complexes listed under this subunit:
- GNB2, DEFB104A [hu.MAP3]
- GNB2, NTRK3, DEFB104A [hu.MAP3]
- GNB5, RGS6, GNB2, PDCL [hu.MAP2]
- GNB5, RGS9, RGS6, GNB2, PDCL [hu.MAP2]
- PPY, GNG10, GNB2, GNG5, GNA13, DEFB104A [hu.MAP3]